L-arabinan degradation in Streptomyces paradoxus

Class: Glycan metabolism. Proteins placed by automatic annotation (unreviewed entries).

Other members. Genes: HNR57_001277 (A0A7W9T783)
